One subsystem of 1823756.4 (emmamglass/ProbioticsAndWomensHealth), a genome-scale metabolic model of Peptidiphaga gingivicola: 26 reactions and 25 genes.
The model file names no subsystems; reactions are grouped by the subsystem or pathway that their identifiers have in BiGG, VMH, KEGG or MetaCyc, so a group may be only a fragment of its pathway.
Gene identifiers with a prefix, such as asg:FB03_00275, appear to be sequence matches in KEGG and can belong to other species.

1. Serine Acetyltransferase, EC 2.3.1.30
   Acetyl-CoA + L-Serine <-> O-Acetyl-L-serine + CoA  (cytosol)
   Genes: asg:FB03_00275 or mpl:Mpal_1220

2. Cysteine Synthase, EC 2.5.1.47, 2.5.1.65
   H2S + O-Acetyl-L-serine -> Acetate + L-Cysteine  (cytosol)
   Genes: pfla:Pflav_073950 or actt:DDD63_08330

3. O-Acetyl-L-Homoserine Succinate-Lyase (Adding Cysteine), EC 2.5.1.48
   O-Acetyl-L-homoserine + L-Cysteine -> Acetate + H+ + Cystathionine  (cytosol)
   Genes: cfi:Celf_2452 or avc:NCTC10951_02179

4. O-Succinylhomoserine (Thiol)-Lyase, EC 2.5.1.48, 4.2.99.9
   L-Cysteine + O-Succinyl-L-homoserine -> (2R)-2-azaniumyl-4-{[(2R)-2-azaniumyl-2-carboxylatoethyl]sulfanyl}butanoate + Succinate + H+  (cytosol)
   Genes: cfi:Celf_2452 or avc:NCTC10951_02179

5. Beta-cystathionase, EC 4.4.1.8
   H2O + (2R)-2-azaniumyl-4-{[(2R)-2-azaniumyl-2-carboxylatoethyl]sulfanyl}butanoate -> NH3 + Pyruvate + Homocysteine  (cytosol)
   Genes: acq:AM609_15045

6. L-Cystine L-Cysteine-Lyase (Deaminating), EC 4.4.1.1, 4.4.1.8
   L-Cystine + H2O <-> Thiocysteine + NH3 + Pyruvate  (cytosol)
   Genes: acq:AM609_15045

7. 5-Methyltetrahydropteroyltriglutamate---Homocysteine S-Methyltransferase, EC 2.1.1.14
   5-Methyltetrahydropteroyltri-L-glutamate + Homocysteine -> Tetrahydropteroyltri-L-glutamate + L-Methionine  (cytosol)
   Genes: soo:FBF35_04380

8. Methionine Adenosyltransferase, EC 2.5.1.6
   H2O + ATP + L-Methionine -> Phosphate + PPi + S-Adenosyl-L-methionine + H+  (cytosol)
   Genes: actt:DDD63_06065

9. DNA (cytosine-5-)-methyltransferase, EC 2.1.1.37
   DNA cytosine + S-Adenosyl-L-methionine <-> DNA 5-methylcytosine + S-Adenosyl-homocysteine + H+  (cytosol)
   Genes: amij:EQM06_00700 or cpho:CPHO_03295 or ank:AnaeK_3948 or mio:AOA12_05965 or stp:Strop_0568

10. S-Adenosyl-L-homocysteine homocysteinylribohydrolase, EC 3.2.2.9
   H2O + S-Adenosyl-homocysteine <-> S-Ribosylhomocysteine + Adenine  (cytosol)
   Genes: actt:DDD63_00300

11. 5'-methylthioadenosine nucleosidase, EC 3.2.2.16, 3.2.2.9
   H2O + 5-Methylthioadenosine <-> 5-Methylthio-D-ribose + Adenine  (cytosol)
   Genes: actt:DDD63_00300

12. S-(5-deoxy-D-ribos-5-yl)-L-homocysteine homocysteine-lyase[(4S)-4,5-dihydroxypentan-2,3-dione-forming], EC 4.4.1.21
   S-Ribosylhomocysteine -> N-(3-Oxododecanoyl)homoserine lactone + Homocysteine  (cytosol)
   Genes: ahe:Arch_0114

13. Adenosylmethionine Decarboxylase, EC 4.1.1.50
   S-Adenosyl-L-methionine + H+ -> CO2 + S-Adenosylmethioninamine  (cytosol)
   Genes: sox:TM7x_01225

14. Putrescine Aminopropyltransferase, EC 2.5.1.16
   Putrescine + S-Adenosylmethioninamine <-> 5-Methylthioadenosine + Spermidine + H+  (cytosol)
   Genes: acto:C3V41_08010 or parr:EOJ32_18195

15. S-Adenosylmethioninamine:Spermidine 3-Aminopropyltransferase, EC 2.5.1.16, 2.5.1.22
   Spermine + H+ + 5-Methylthioadenosine <-> Spermidine + S-Adenosylmethioninamine  (cytosol)
   Genes: acto:C3V41_08010 or parr:EOJ32_18195

16. L-Cysteine Hydrogen-Sulfide-Lyase (Deaminating; Pyruvate-Forming), EC 4.1.99.1, 4.4.1.1, 4.4.1.28
   H2O + L-Cysteine -> NH3 + Pyruvate + H+ + H2S  (cytosol)
   Genes: acq:AM609_15045

17. O-Acetyl-L-Homoserine:Hydrogen Sulfide S-(3-Amino-3-Carboxypropyl)Transferase, EC 2.5.1.49, 4.2.99.10
   H2S + O-Acetyl-L-homoserine -> Acetate + Homocysteine  (cytosol)
   Genes: actt:DDD63_09910

18. CGT, EC 2.6.1.1, 2.6.1.3
   L-Glutamate + Mercaptopyruvate <-> 2-Oxoglutarate + L-Cysteine  (cytosol)
   Genes: fsl:EJO69_11795

19. L-Cysteate:2-oxoglutarate aminotransferase, EC 2.6.1.1
   L-Cysteate + 2-Oxoglutarate <-> L-Glutamate + 3-Sulfopyruvate  (cytosol)
   Genes: fsl:EJO69_11795

20. 3-Sulfino-L-Alanine:2-Oxoglutarate Aminotransferase, EC 2.6.1.1
   3-Sulfinoalanine + 2-Oxoglutarate <-> 3-Sulfinopyruvate + L-Glutamate  (cytosol)
   Genes: fsl:EJO69_11795

21. (R)-2-hydroxyacid:NAD+ oxidoreductase, EC 1.1.1.272, 1.1.1.337
   (2R)-3-Sulfolactate + NAD <-> 3-Sulfopyruvate + NADH + H+  (cytosol)
   Genes: actt:DDD63_04425

22. L-Serine hydro-lyase (deaminating), EC 4.3.1.17
   L-Serine <-> Dehydroalanine + H2O  (cytosol)
   Genes: asla:NCTC11923_00677

23. 3-Mercaptolactate:NAD+ oxidoreductase, EC 1.1.1.27
   3-Mercaptolactate + NAD <-> Mercaptopyruvate + NADH + H+  (cytosol)
   Genes: acq:AM609_04550

24. Homoserine O-Succinyltransferase, EC 2.3.1.46
   Succinyl-CoA + L-Homoserine -> CoA + O-Succinyl-L-homoserine  (cytosol)
   Genes: tbw:NCTC13354_01366

25. METBALT-RXN, EC 2.5.1.48, 4.3.1.-
   O-Succinyl-L-homoserine + H2O -> 2-Oxobutyrate + NH3 + Succinate + H+  (cytosol)
   Genes: cfi:Celf_2452 or avc:NCTC10951_02179

26. Acetyl-CoA:L-homoserine O-acetyltransferase, EC 2.3.1.31
   Acetyl-CoA + L-Homoserine -> CoA + O-Acetyl-L-homoserine  (cytosol)
   Genes: tbw:NCTC13354_01366

Subsystem: Cysteine and methionine metabolism